MapMan bin: Cell cycle organisation > organelle division > plastid division > FtsZ ring placement > assembly factor (MinD)
Species: Erigeron canadensis
Database: MapMan bin assignment (PLAZA 5.0)
Identifier: 13.6.1.2.1
Parent bin: Cell cycle organisation > organelle division > plastid division > FtsZ ring placement

Genes assigned to this bin (1):
- ECA232G3749
